xyloglucan biosynthesis

Organism: Zea mays CML52
Source: MaizeGDB_E2P2_CML52 E2P2 pathway table (computationally predicted pathway/genome database)

Steps:
1. UDP-α-D-glucose + a 1,4-β-D-glucan => a 1,4-β-D-glucan + UDP (EC 2.4.1.168; RXN-12419)
   no enzyme is linked to this step in the database
2. a 1,4-β-D-glucan + UDP-α-D-xylose => a GXGG xylogulcan + UDP (EC 2.4.2.39; RXN-9461)
   enzyme: xyloglucan 6-xylosyltransferase, encoded by Zm00019ab014460, Zm00019ab014890, Zm00019ab024820, Zm00019ab057350, Zm00019ab091980, Zm00019ab119580, Zm00019ab137590, Zm00019ab143410, Zm00019ab161370, Zm00019ab179030, Zm00019ab187570, Zm00019ab187580, Zm00019ab187590, Zm00019ab190870, Zm00019ab203920, Zm00019ab232600, Zm00019ab257660, Zm00019ab271590, Zm00019ab271600, Zm00019ab280650, Zm00019ab301800, Zm00019ab334690, Zm00019ab334700, Zm00019ab357790, Zm00019ab382550, Zm00019ab382560, Zm00019ab382590, Zm00019ab382620, Zm00019ab382960, Zm00019ab392960, Zm00019ab392970, Zm00019ab392980, Zm00019ab393030, Zm00019ab393040, Zm00019ab393130, Zm00019ab393140, Zm00019ab399010, Zm00019ab412900, Zm00019ab412910, Zm00019ab414480, Zm00019ab430490, Zm00019ab430500, Zm00019ab430510
3. a GXGG xylogulcan + 2 UDP-α-D-xylose => an XXXG xylogulcan + 2 UDP + 2 H+ (EC 2.4.2.39; RXN-12415)
   no enzyme is linked to this step in the database
4. UDP-α-D-galactose + an XXXG xylogulcan => an XXLG xylogulcan + UDP (RXN-9462)
   no enzyme is linked to this step in the database
5. UDP-α-D-galactose + an XXLG xylogulcan => an XLLG xylogulcan + UDP (RXN-12418)
   no enzyme is linked to this step in the database
6. GDP-β-L-fucose + an XLLG xylogulcan => an XLFG xylogulcan + GDP + H+ (EC 2.4.1; RXN-9463)
   no enzyme is linked to this step in the database

Genes (43): Zm00019ab014460, Zm00019ab014890, Zm00019ab024820, Zm00019ab057350, Zm00019ab091980, Zm00019ab119580, Zm00019ab137590, Zm00019ab143410, Zm00019ab161370, Zm00019ab179030, Zm00019ab187570, Zm00019ab187580, Zm00019ab187590, Zm00019ab190870, Zm00019ab203920, Zm00019ab232600, Zm00019ab257660, Zm00019ab271590, Zm00019ab271600, Zm00019ab280650, Zm00019ab301800, Zm00019ab334690, Zm00019ab334700, Zm00019ab357790, Zm00019ab382550, Zm00019ab382560, Zm00019ab382590, Zm00019ab382620, Zm00019ab382960, Zm00019ab392960, Zm00019ab392970, Zm00019ab392980, Zm00019ab393030, Zm00019ab393040, Zm00019ab393130, Zm00019ab393140, Zm00019ab399010, Zm00019ab412900, Zm00019ab412910, Zm00019ab414480, Zm00019ab430490, Zm00019ab430500, Zm00019ab430510

Identifier: PWY-5936
Pathway class: Polysaccharide Biosynthesis
Evidence in the reference record: experimental
References: PMID 17011813, 12837954, 12032363

Summary (from the reference record of this pathway):
General Background Xyloglucan is the major component of the hemicellulose in cell walls of dicotyledon type I and non-graminaceous monocotyledons plants. It also exists in some seeds of trees growing in the tropical zone. Xyloglucan interacts with cellulose microfibrils via hydrogen bonds to form a structural network that is assumed to play a key role in cell wall integrity. Cross-linking between the xyloglucan chains is a major factor in the stability of the resulting three-dimensional matrix. Xyloglucan has a backbone of β-1,4-linked glucose residues, most of which are substituted in C-6 by α-D-xylosyl residues [PMID 8252539]. Some of the xylosyl residues are further substituted by (1,2)-β-D-galactosyl residues, and some of the galactosyl residues are capped by (1,2)-α-L-fucose [PMID 12837954, 17011813]. A common terminology uses G for basic non-substituted glucosyl units within a xylosylglycan, X for glucose residues substituted by α-D-xylose, L for glucose residues substituted by α-D-xylose and β-D-galactose, and F for glucose residues substituted by α-D-xylose, β-D-galactose and α-L-fucose. Fucosyl residues are typically absent from seed xyloglucans but present on the xyloglucans in the vegatative portions of the same plant. Most xylosylglucans consist of repeating heptasaccharide XXXG units. The average molecular weight of xyloglucan is more than 50 000. About This Pathway The biosynthesis of xyloglucan is still not well understood. It is well established that xyloglucan is assembled within Golgi stacks and transported in Golgi-derived vesicles to the cell wall. The glucan synthase that is involved in xyloglucan synthesis is likely encoded by AT3G28180 gene, characterized from Nasturtium and Arabidopsis [PMID 17488821]. Three xyloglucan 6-xylosyltransferase enzymes that catalyze the transfer of xylose from UDP-α-D-xylose onto β(1,4)-linked glucan chains have been reported from Arabidopsis thaliana [PMID 12032363, 16982611, 18557833]. Two of the enzymes (AT3G62720 and AT4G02500) were shown to preferentially add one xylose to unsubstituted glucans at the second position from the non-reducing end. When using cellohexaose (GGGGGG), the preferred substrate, the enzymes produced mostly GGXGGG, with GGXXGG also formed after long incubations with a high substrate ratio [PMID 16982611]. While the activity of the third enzyme, AT1G74380, has not been well characterized, it has been shown that a mutant lacking it shows a reduced xyloglucan content [PMID 18557833]. A xyloglucan galactosyltransferase (AT2G20370) that attaches an α-L-D-galactose residue specifically to the third xylose residue within the XXXG core structure has been reported from Arabidopsis [PMID 12837954]. Other galactosyltransferases may be necessary for galactosylation of other opsitions [PMID 15020758]. Finally, the Arabidopsis xyloglucan α-1,2-fucosyltransferase (AT2G03220) that attaches an α-L-fucose residue to the third xylose residue within the XXXG core structure has been identified and characterized [PMID 11854459].
